# Predicted complex ENTPD6-SEL1L3
Organism: Homo sapiens
Complex Portal accession: CPX-22577

Components:
ENTPD6 (Ectonucleoside triphosphate diphosphohydrolase 6, UniProt O75354)
SEL1L3 (Protein sel-1 homolog 3, UniProt Q68CR1)

hu.MAP: huMAP3_03392.1
Evidence: machine learning method evidence used in automatic assertion (ECO:0008004)